Organism: Tabanus bromius. Proteins placed by automatic annotation (unreviewed entries).

Sub-pathway: L-proline from L-glutamate 5-semialdehyde
Step 1 of 1: pyrroline-5-carboxylate reductase (EC 1.5.1.2). Genes: A0A0K8TLB1
  L-proline + NADP(+) = (S)-1-pyrroline-5-carboxylate + NADPH + 2 H(+) [RHEA:14109]

Pathway: L-proline biosynthesis (amino-acid biosynthesis) in Tabanus bromius.
